MapMan bin: Cell cycle organisation > organellar DNA replication > genome stability maintenance > RecA-activity modulator (RecX)
Species: Eragrostis curvula
Database: MapMan bin assignment (PLAZA 5.0)
Identifier: 13.5.8.3
Parent bin: Cell cycle organisation > organellar DNA replication > genome stability maintenance

Genes assigned to this bin (1):
- EJB05_40058
